L-methionine biosynthesis via de novo pathway in Paraburkholderia polaris

Class: Amino-acid biosynthesis. Proteins placed by automatic annotation (unreviewed entries).

Sub-pathway: L-homoserine from L-aspartate
Step 1 of 3: aspartate kinase (EC 2.7.2.4). Genes: HHL24_03390 (A0A848I6A5)
  L-aspartate + ATP = 4-phospho-L-aspartate + ADP [RHEA:23776]
Step 2 of 3: aspartate-semialdehyde dehydrogenase (EC 1.2.1.11). Genes: asd (HHL24_20525, A0A848IKT4)
  L-aspartate 4-semialdehyde + phosphate + NADP(+) = 4-phospho-L-aspartate + NADPH + H(+) [RHEA:24284]

Sub-pathway: O-succinyl-L-homoserine from L-homoserine
Step 1 of 1: homoserine O-succinyltransferase (EC 2.3.1.46). Genes: metXS (HHL24_11025, A0A848ID27)
  L-homoserine + succinyl-CoA = O-succinyl-L-homoserine + CoA [RHEA:22008]

Sub-pathway: L-homocysteine from O-succinyl-L-homoserine
Step 1 of 1. Genes: metZ (HHL24_20465, A0A848IDH4)
  O-succinyl-L-homoserine + hydrogen sulfide = L-homocysteine + succinate [RHEA:27826]

Sub-pathway: L-methionine from L-homocysteine (MetH route)
Step 1 of 1: methionine synthase (EC 2.1.1.13). Genes: metH (HHL24_09915, A0A848ICH3)
  (6S)-5-methyl-5,6,7,8-tetrahydrofolate + L-homocysteine = (6S)-5,6,7,8-tetrahydrofolate + L-methionine [RHEA:11172]

Not placed at a step:
Other members. Genes: HHL24_16310 (A0A848IH08)
